A KEGG organism pathway
Organism: Oceanobacillus zhaokaii (Prokaryotes > Bacteria > Bacilli > Oceanobacillus)
Derived from the reference map by orthology, which does not show that the pathway is active here.

[Genes]
* CUC15_06735: hypothetical protein [K02342; EC 2.7.7.7]
* CUC15_12410: DNA polymerase III subunit alpha [K02337; EC 2.7.7.7]
* polC (CUC15_09335): PolC-type DNA polymerase III [K03763; EC 2.7.7.7]
* CUC15_00150: DNA polymerase III subunit gamma/tau [K02343; EC 2.7.7.7]
* CUC15_00200: DNA polymerase III subunit delta' [K02341; EC 2.7.7.7]
* CUC15_11530: DNA polymerase III subunit delta [K02340; EC 2.7.7.7]
* CUC15_00010: DNA polymerase III subunit beta [K02338; EC 2.7.7.7]
* CUC15_19800: replicative DNA helicase [K02314; EC 5.6.2.3]
* CUC15_11370: DNA primase [K02316; EC 2.7.7.101]
* CUC15_19830: single-stranded DNA-binding protein [K03111]
* CUC15_12970: hypothetical protein [K03469; EC 3.1.26.4]
* CUC15_13750: ribonuclease H [K03469; EC 3.1.26.4]
* rnhA (CUC15_17235): ribonuclease HI [K03469; EC 3.1.26.4]
* CUC15_09085: ribonuclease HII [K03470; EC 3.1.26.4]
* CUC15_12340: DNA polymerase I [K02335; EC 2.7.7.7]
* ligA (CUC15_04140): DNA ligase [K01972; EC 6.5.1.2]

Name of this pathway: DNA replication - Oceanobacillus zhaokaii
KEGG pathway ocn03030
Class: Genetic Information Processing > Replication and repair
